Organism: Daucus carota
Source: MapMan bin assignment (PLAZA 5.0)

Genes assigned to this bin (8):
DCAR_002197, DCAR_014813, DCAR_016584, DCAR_017905, DCAR_021515, DCAR_022856, DCAR_026034, DCAR_032308

MapMan bin: Cytoskeleton organisation > microfilament network > actin polymerisation > formin actin filament elongation factor activities > group-II formin
Identifier: 20.2.2.6.2
Parent bin: Cytoskeleton organisation > microfilament network > actin polymerisation > formin actin filament elongation factor activities
